# Viral life cycle - HIV-1 - Teleopsis dalmanni (Malaysian stalk-eyed fly)
KEGG pathway tda03250
Organism: Teleopsis dalmanni (Malaysian stalk-eyed fly) (Eukaryotes > Animals > Insects > Diptera)
Projected from a reference pathway through KEGG orthologs, so not all of it need apply to this organism.
Class: Genetic Information Processing > Information processing in viruses

## Interactions and regulation (reference wiring, genes placed by orthology)
- Hrs binds 119672236 [TSG101]/119672280 [TSG101].
- 119666859 [PPIA]/119670585 [PPIA]/119670609 [PPIA] binds Tnpo-SR/119679438 [TRPO3].
- Tnpo-SR/119679438 [TRPO3] binds Cpsf6.
- Cpsf6 binds Tnpo-SR/119679438 [TRPO3].
- Tnpo-SR/119679438 [TRPO3] binds 119666859 [PPIA]/119670585 [PPIA]/119670609 [PPIA].
- Ran binds emb.
- 119680757 [CDK9]/119681464 [CDK9] phosphorylates Nelf-A group (Nelf-A, NELF-B, Nelf-E, 119670151 [TH1L], 119670537 [TH1L]) and spt4 group (spt4, Spt5, 119684382 [SUPT4H1], 119685453 [SUPT4H1], 119674594 [SUPT5H]).

## Genes
- BicD (119687947): protein bicaudal D [K18739]
- 119668007: deoxynucleoside triphosphate triphosphohydrolase SAMHD1-like [K22544; EC 3.1.5.-]
- 119669445: deoxynucleoside triphosphate triphosphohydrolase SAMHD1-like [K22544; EC 3.1.5.-]
- 119669462: deoxynucleoside triphosphate triphosphohydrolase SAMHD1-like [K22544; EC 3.1.5.-]
- 119669728: deoxynucleoside triphosphate triphosphohydrolase SAMHD1-like [K22544; EC 3.1.5.-]
- 119679551: PC4 and SFRS1-interacting protein-like [K25057]
- Jasper (119680349): PC4 and SFRS1-interacting protein [K25057]
- 119685974: uncharacterized protein LOC119685974 [K25057]
- 119688215: uncharacterized protein LOC119688215 [K25057]
- 119690065: uncharacterized protein LOC119690065 [K25057]
- 119671569: putative peptidyl-prolyl cis-trans isomerase dodo [K09578; EC 5.2.1.8]
- Snr1 (119680232): SWI/SNF-related matrix-associated actin-dependent regulator of chromatin subfamily B member 1 [K11648]
- 119666859: peptidyl-prolyl cis-trans isomerase-like [K03767; EC 5.2.1.8]
- 119670585: peptidyl-prolyl cis-trans isomerase-like [K03767; EC 5.2.1.8]
- 119670609: peptidyl-prolyl cis-trans isomerase-like [K03767; EC 5.2.1.8]
- Cpsf6 (119673126): cleavage and polyadenylation specificity factor subunit 6 isoform X1 [K14398]
- 119679438: transportin-3-like [K15436]
- Tnpo-SR (119687952): transportin-3 isoform X1 [K15436]
- nej (119671138): histone acetyltransferase p300 isoform X1 [K04498; EC 2.3.1.48]
- Gcn5 (119667795): histone acetyltransferase KAT2B [K06062; EC 2.3.1.48]
- 119680757: cyclin-dependent kinase 9-like [K02211; EC 2.7.11.22, 2.7.11.23]
- 119681464: cyclin-dependent kinase 9-like [K02211; EC 2.7.11.22, 2.7.11.23]
- CycT (119662499): cyclin-T isoform X1 [K15188]
- Nelf-A (119679158): negative elongation factor A [K15179]
- NELF-B (119669837): negative elongation factor B [K15180]
- 119670151: negative elongation factor D [K15181]
- 119670537: negative elongation factor D [K15181]
- Nelf-E (119668151): negative elongation factor E [K15182]
- spt4 (119678959): transcription elongation factor SPT4 [K15171]
- 119684382: transcription elongation factor SPT4-A-like [K15171]
- 119685453: transcription elongation factor SPT4-A-like [K15171]
- 119674594: transcription elongation factor SPT5-like [K15172]
- Spt5 (119679403): transcription elongation factor SPT5 [K15172]
- emb (119687210): exportin-1 [K14290]
- Ran (119667823): GTP-binding nuclear protein Ran [K07936]
- 119669036: furin-like protease 2 [K01349; EC 3.4.21.75]
- 119669037: furin-like protease 2 [K01349; EC 3.4.21.75]
- 119675719: furin-like protease 1 [K01349; EC 3.4.21.75]
- Hrs (119687911): hepatocyte growth factor-regulated tyrosine kinase substrate isoform X1 [K12182]
- 119672236: tumor susceptibility gene 101 protein-like isoform X1 [K12183]
- 119672280: tumor susceptibility gene 101 protein-like isoform X1 [K12183]
- Vps20 (119688068): charged multivesicular body protein 6-A [K12195]
- shrb (119680221): charged multivesicular body protein 4c [K12194]
- 119676329: programmed cell death 6-interacting protein-like [K12200]
- 119678227: programmed cell death 6-interacting protein-like [K12200]
- 119678883: programmed cell death 6-interacting protein-like [K12200]
- Vps4 (119671613): vacuolar protein sorting-associated protein 4B [K12196]
